TCA cycle in Vitis vinifera

Organism: Vitis vinifera. PlantSEED functional roles with their genes and reactions; genes were assigned by protein similarity to curated Arabidopsis enzymes.

NAD-dependent malic enzyme (EC 1.1.1.38)
  genes: GSVIVT01018377001, GSVIVT01026824001
  NAD + L-Malate <=> NADH + CO2 + Pyruvate
Dihydrolipoamide acetyltransferase component of pyruvate dehydrogenase complex (EC 2.3.1.12)
  genes: GSVIVT01034677001, GSVIVT01015168001, GSVIVT01016812001, GSVIVT01011909001, GSVIVT01034492001
  NAD + CoA + Pyruvate <=> NADH + CO2 + Acetyl-CoA
Dihydrolipoamide dehydrogenase of pyruvate dehydrogenase complex (EC 1.8.1.4)
  genes: GSVIVT01035022001, GSVIVT01031225001
  NAD + CoA + Pyruvate <=> NADH + CO2 + Acetyl-CoA
Pyruvate dehydrogenase E1 component alpha subunit (EC 1.2.4.1)
  genes: GSVIVT01020139001, GSVIVT01027439001
  NAD + CoA + Pyruvate <=> NADH + CO2 + Acetyl-CoA
Pyruvate dehydrogenase E1 component beta subunit (EC 1.2.4.1)
  genes: GSVIVT01035509001, GSVIVT01008607001, GSVIVT01000944001, GSVIVT01026353001
  NAD + CoA + Pyruvate <=> NADH + CO2 + Acetyl-CoA
Citrate synthase (si) (EC 2.3.3.1)
  genes: GSVIVT01000817001, GSVIVT01001358001
  CoA + H+ + Citrate <=> H2O + Acetyl-CoA + Oxaloacetate
Malate dehydrogenase (EC 1.1.1.37)
  genes: GSVIVT01036965001, GSVIVT01006474001, GSVIVT01007997001, GSVIVT01011422001, GSVIVT01014231001, GSVIVT01021185001, GSVIVT01028332001, GSVIVT01028330001, GSVIVT01018190001
  NAD + L-Malate <=> NADH + Oxaloacetate + H+
Succinyl-CoA ligase [ADP-forming] alpha chain (EC 6.2.1.5)
  genes: GSVIVT01029337001, GSVIVT01026227001
  ATP + CoA + Succinate <=> ADP + Phosphate + Succinyl-CoA
Succinyl-CoA ligase [ADP-forming] beta chain (EC 6.2.1.5)
  genes: GSVIVT01028373001
  ATP + CoA + Succinate <=> ADP + Phosphate + Succinyl-CoA
2-oxoglutarate dehydrogenase E1 component (EC 1.2.4.2)
  genes: GSVIVT01016597001
  NAD + CoA + 2-Oxoglutarate <=> NADH + CO2 + Succinyl-CoA
Dihydrolipoamide dehydrogenase of 2-oxoglutarate dehydrogenase (EC 1.8.1.4)
  genes: GSVIVT01017638001
  NAD + CoA + 2-Oxoglutarate <=> NADH + CO2 + Succinyl-CoA
Dihydrolipoamide succinyltransferase component (E2) of 2-oxoglutarate dehydrogenase complex (EC 2.3.1.61)
  genes: GSVIVT01037680001, GSVIVT01012696001
  NAD + CoA + 2-Oxoglutarate <=> NADH + CO2 + Succinyl-CoA
Malate synthase (EC 2.3.3.9)
  genes: GSVIVT01008494001
  CoA + H+ + L-Malate <=> H2O + Acetyl-CoA + Glyoxalate
Isocitrate lyase (EC 4.1.3.1), group II (plants and fungi)
  genes: GSVIVT01030608001
  D-threo-Isocitric acid <=> Succinate + Glyoxalate
Fumarate hydratase class II (EC 4.2.1.2)
  genes: GSVIVT01028056001, GSVIVT01031185001
  L-Malate <=> H2O + Fumarate
Aconitate hydratase (EC 4.2.1.3)
  genes: GSVIVT01005190001, GSVIVT01037657001, GSVIVT01030588001
  D-threo-Isocitric acid <=> H2O + cis-Aconitate
  Citrate <=> H2O + cis-Aconitate
Succinate dehydrogenase (ubiquinone) flavoprotein subunit SDH1/SDHA (EC 1.3.5.1)
  genes: GSVIVT01018976001
  Succinate + Ubiquinone-8 => Fumarate + Ubiquinol-8
Succinate dehydrogenase (ubiquinone) iron-sulfur subunit SDH2/SDHB (EC 1.3.5.1)
  genes: GSVIVT01003975001, GSVIVT01005872001, GSVIVT01005873001
  Succinate + Ubiquinone-8 => Fumarate + Ubiquinol-8
Succinate dehydrogenase (ubiquinone) plant-specific subunit SDH5
  genes: GSVIVT01009527001
  Succinate + Ubiquinone-8 => Fumarate + Ubiquinol-8
Succinate dehydrogenase (ubiquinone) plant-specific subunit SDH6
  genes: GSVIVT01028464001
  Succinate + Ubiquinone-8 => Fumarate + Ubiquinol-8
Succinate dehydrogenase (ubiquinone) plant-specific subunit SDH7
  genes: GSVIVT01007813001
  Succinate + Ubiquinone-8 => Fumarate + Ubiquinol-8
Succinate dehydrogenase (ubiquinone) plant-specific subunit SDH8
  genes: GSVIVT01027061001
  Succinate + Ubiquinone-8 => Fumarate + Ubiquinol-8
Pyruvate decarboxylase (EC 4.1.1.1)
  genes: GSVIVT01024702001, GSVIVT01004503001, GSVIVT01021184001, GSVIVT01005052001, GSVIVT01003940001
  Pyruvate + H+ => CO2 + Acetaldehyde
Acetolactate synthase large subunit (EC 2.2.1.6)
  genes: GSVIVT01033088001
  2 Pyruvate + H+ => CO2 + (S)-2-Acetolactate
  Pyruvate + H+ + 2-Oxobutyrate => CO2 + 2-Aceto-2-hydroxybutanoate
Acetolactate synthase small subunit (EC 2.2.1.6)
  genes: GSVIVT01038219001, GSVIVT01004003001
  2 Pyruvate + H+ => CO2 + (S)-2-Acetolactate
  Pyruvate + H+ + 2-Oxobutyrate => CO2 + 2-Aceto-2-hydroxybutanoate

Class: Central Carbon

MetaCyc pathways covered: glyoxylate cycle; TCA cycle II (plants and fungi)